Molybdopterin biosynthesis in Gillisella terrae

Class: Cofactor biosynthesis. Proteins placed by automatic annotation (unreviewed entries).

Member: molybdopterin synthase (EC 2.8.1.12). Genes: E6C51_06420 (A0A4S4A229)
  2 [molybdopterin-synthase sulfur-carrier protein]-C-terminal-Gly-aminoethanethioate + cyclic pyranopterin phosphate + H2O = molybdopterin + 2 [molybdopterin-synthase sulfur-carrier protein]-C-terminal Gly-Gly + 2 H(+) [RHEA:26333]
Member: molybdopterin molybdotransferase (EC 2.10.1.1). Genes: E6C51_04355 (A0A4S4A181)
  adenylyl-molybdopterin + molybdate = Mo-molybdopterin + AMP + H(+) [RHEA:35047]
Member: GTP 3',8-cyclase (EC 4.1.99.22). Genes: moaA (E6C51_04815, A0A4S4A1R0)
  GTP + AH2 + S-adenosyl-L-methionine = (8S)-3',8-cyclo-7,8-dihydroguanosine 5'-triphosphate + 5'-deoxyadenosine + L-methionine + A + H(+) [RHEA:49576]
Member: cyclic pyranopterin monophosphate synthase (EC 4.6.1.17). Genes: moaC (E6C51_04350, A0A4S4A1G4)
  (8S)-3',8-cyclo-7,8-dihydroguanosine 5'-triphosphate = cyclic pyranopterin phosphate + diphosphate [RHEA:49580]
Other members. Genes: moaB (E6C51_08830, A0A4S3ZYB8)
